Organism: Dyadobacter psychrotolerans. Proteins placed by automatic annotation (unreviewed entries).

Member: ribonucleoside-diphosphate reductase (EC 1.17.4.1). Genes: E0F88_25330 (A0A4R5DDD7)
  a 2'-deoxyribonucleoside 5'-diphosphate + [thioredoxin]-disulfide + H2O = a ribonucleoside 5'-diphosphate + [thioredoxin]-dithiol [RHEA:23252]
Other members. Genes: E0F88_23405 (A0A4R5DJ80)

Pathway: DNA replication (genetic information processing) in Dyadobacter psychrotolerans.
